Organism: Ananas comosus
Source: MapMan bin assignment (PLAZA 5.0)

Genes assigned to this bin (1):
- Aco010095

MapMan bin: Photosynthesis > CAM/C4 photosynthesis > phosphoenolpyruvate (PEP) carboxylase activity > PEP carboxylase regulatory kinase (PPCK)
Identifier: 1.4.1.2
Parent bin: Photosynthesis > CAM/C4 photosynthesis > phosphoenolpyruvate (PEP) carboxylase activity
